Organism: Homo sapiens

Components:
- EPHA5 (Ephrin type-A receptor 5, UniProt P54756)
- C22orf42 (Uncharacterized protein C22orf42, UniProt Q6IC83)

hu.MAP: huMAP3_02224.1
Evidence: machine learning method evidence used in automatic assertion (ECO:0008004)

Complex: Predicted complex C22orf42-EPHA5
Complex Portal accession: CPX-16311